UDP-alpha-D-glucuronate biosynthesis in Neptunomonas japonica JAMM 1380

Class: Nucleotide-sugar biosynthesis. Proteins placed by automatic annotation (unreviewed entries).

Sub-pathway: UDP-alpha-D-glucuronate from UDP-alpha-D-glucose
Step 1 of 1: UDP-glucose 6-dehydrogenase (EC 1.1.1.22). Genes: NEJAP_0906 (A0A7R6P7T3), NEJAP_0923 (A0A7R6PR47)
  UDP-alpha-D-glucose + 2 NAD(+) + H2O = UDP-alpha-D-glucuronate + 2 NADH + 3 H(+) [RHEA:23596]
